16bestgem Ectocarpus crouaniorum 2c MALE: octanoyl-[acyl-carrier protein] biosynthesis (mitochondria, yeast)
Organism: Ectocarpus crouaniorum
12 reactions and 27 genes.

1. Acyl-[acyl-carrier-protein]:malonyl-[acyl-carrier-protein] (3-OXOACYL-ACP-SYNTH-BASE-RXN)
   an acetyl-[acp] + a malonyl-[acp] + H+ → a soluble [acyl-carrier protein] + an acetoacetyl-[acp] + CO2  (cytosol)
   Genes: (E_crouaniorum_2c_M_contig2_5233_1 and E_crouaniorum_2c_M_contig1_70_1 and E_crouaniorum_2c_M_contig2_5360_1) or (E_crouaniorum_2c_M_contig2_5360_1) or (E_crouaniorum_2c_M_contig1_70_1) or (E_crouaniorum_2c_M_contig2_5233_1) or (E_crouaniorum_2c_M_contig1_796_1) or (E_crouaniorum_2c_M_contig11_1598_1) or (E_crouaniorum_2c_M_contig1_71_1) or (E_crouaniorum_2c_M_contig30_9569_1) or (E_crouaniorum_2c_M_contig1_797_1 and E_crouaniorum_2c_M_contig1_302_1 and E_crouaniorum_2c_M_contig13_2556_1 and E_crouaniorum_2c_M_contig13_2557_1 and E_crouaniorum_2c_M_contig13_2559_1 and E_crouaniorum_2c_M_contig12_2209_1 and E_crouaniorum_2c_M_contig43_12795_1 and E_crouaniorum_2c_M_contig13_2558_1) or (E_crouaniorum_2c_M_contig1_70_1 and E_crouaniorum_2c_M_contig2_5360_1) or (E_crouaniorum_2c_M_contig1_66_1)

2. acetoacetyl-[acyl-carrier protein] reductase (RXN-9514)
   an acetoacetyl-[acp] + NADPH + H+ → a (3R)-3-hydroxybutanoyl-[acp] + NADP+  (cytosol)
   Genes: (E_crouaniorum_2c_M_contig18_4078_1) or (E_crouaniorum_2c_M_contig18_4385_1) or (E_crouaniorum_2c_M_contig67_16073_1) or (E_crouaniorum_2c_M_contig27_8192_1) or (E_crouaniorum_2c_M_contig27_8038_1) or (E_crouaniorum_2c_M_contig11_1458_1) or (E_crouaniorum_2c_M_contig7_16424_1) or (E_crouaniorum_2c_M_contig18_4078_1 and E_crouaniorum_2c_M_contig18_4385_1) or (E_crouaniorum_2c_M_contig25_7646_1)

3. (3R)-3-hydroxybutanoyl-[acyl-carrier-protein] hydratase (4.2.1.58-RXN)
   a (3R)-3-hydroxybutanoyl-[acp] → H2O + a (2E)-but-2-enoyl-[acp]  (cytosol)
   Genes: E_crouaniorum_2c_M_contig34_10417_1

4. crotonyl-[acyl-carrier protein] reductase (NADP) (RXN-9515)
   a (2E)-but-2-enoyl-[acp] + NADPH + H+ → a butanoyl-[acp] + NADP+  (cytosol)
   Genes: (E_crouaniorum_2c_M_contig2_5270_1) or (E_crouaniorum_2c_M_contig44_12839_1)

5. 3-oxo-hexanoyl-[acyl-carrier protein] synthase (RXN-9516)
   a butanoyl-[acp] + a malonyl-[acp] + H+ → a 3-oxohexanoyl-[acp] + CO2 + a soluble [acyl-carrier protein]  (cytosol)
   Genes: (E_crouaniorum_2c_M_contig2_5233_1) or (E_crouaniorum_2c_M_contig2_5360_1) or (E_crouaniorum_2c_M_contig1_70_1) or (E_crouaniorum_2c_M_contig2_5233_1 and E_crouaniorum_2c_M_contig1_70_1 and E_crouaniorum_2c_M_contig2_5360_1) or (E_crouaniorum_2c_M_contig1_797_1 and E_crouaniorum_2c_M_contig1_302_1 and E_crouaniorum_2c_M_contig13_2556_1 and E_crouaniorum_2c_M_contig13_2557_1 and E_crouaniorum_2c_M_contig13_2559_1 and E_crouaniorum_2c_M_contig12_2209_1 and E_crouaniorum_2c_M_contig43_12795_1 and E_crouaniorum_2c_M_contig13_2558_1) or (E_crouaniorum_2c_M_contig1_70_1 and E_crouaniorum_2c_M_contig2_5360_1) or (E_crouaniorum_2c_M_contig1_66_1) or (E_crouaniorum_2c_M_contig1_796_1) or (E_crouaniorum_2c_M_contig11_1598_1) or (E_crouaniorum_2c_M_contig1_71_1) or (E_crouaniorum_2c_M_contig30_9569_1)

6. 3-hydroxyhexanoyl-[acyl-carrier protein] reductase (RXN-9518)
   a 3-oxohexanoyl-[acp] + NADPH + H+ → a (3R)-3-hydroxyhexanoyl-[acp] + NADP+  (cytosol)
   Genes: (E_crouaniorum_2c_M_contig67_16073_1) or (E_crouaniorum_2c_M_contig18_4078_1) or (E_crouaniorum_2c_M_contig18_4385_1) or (E_crouaniorum_2c_M_contig27_8192_1) or (E_crouaniorum_2c_M_contig27_8038_1) or (E_crouaniorum_2c_M_contig18_4078_1 and E_crouaniorum_2c_M_contig18_4385_1) or (E_crouaniorum_2c_M_contig25_7646_1) or (E_crouaniorum_2c_M_contig7_16424_1) or (E_crouaniorum_2c_M_contig11_1458_1)

7. (3R)-3-Hydroxybutanoyl-[acyl-carrier-protein] hydro-lyase (RXN-9520)
   a (3R)-3-hydroxyhexanoyl-[acp] → a (2E)-hex-2-enoyl-[acp] + H2O  (cytosol)
   Genes: E_crouaniorum_2c_M_contig34_10417_1

8. trans hex-2-enoyl-[acp] reductase (RXN-9521)
   a (2E)-hex-2-enoyl-[acp] + NADPH + H+ → a hexanoyl-[acp] + NADP+  (cytosol)
   Genes: (E_crouaniorum_2c_M_contig2_5270_1) or (E_crouaniorum_2c_M_contig44_12839_1)

9. 3-oxo-octanoyl-[acyl-carrier protein] synthase (RXN-9523)
   a hexanoyl-[acp] + a malonyl-[acp] + H+ → a soluble [acyl-carrier protein] + a 3-oxooctanoyl-[acp] + CO2  (cytosol)
   Genes: (E_crouaniorum_2c_M_contig2_5233_1) or (E_crouaniorum_2c_M_contig2_5360_1) or (E_crouaniorum_2c_M_contig1_70_1) or (E_crouaniorum_2c_M_contig2_5233_1 and E_crouaniorum_2c_M_contig1_70_1 and E_crouaniorum_2c_M_contig2_5360_1) or (E_crouaniorum_2c_M_contig1_797_1 and E_crouaniorum_2c_M_contig1_302_1 and E_crouaniorum_2c_M_contig13_2556_1 and E_crouaniorum_2c_M_contig13_2557_1 and E_crouaniorum_2c_M_contig13_2559_1 and E_crouaniorum_2c_M_contig12_2209_1 and E_crouaniorum_2c_M_contig43_12795_1 and E_crouaniorum_2c_M_contig13_2558_1) or (E_crouaniorum_2c_M_contig1_70_1 and E_crouaniorum_2c_M_contig2_5360_1) or (E_crouaniorum_2c_M_contig1_66_1) or (E_crouaniorum_2c_M_contig1_796_1) or (E_crouaniorum_2c_M_contig11_1598_1) or (E_crouaniorum_2c_M_contig1_71_1) or (E_crouaniorum_2c_M_contig30_9569_1)

10. 3-oxo-octanoyl-[acyl-carrier protein] reductase (RXN-9524)
   a 3-oxooctanoyl-[acp] + NADPH + H+ → a (3R)-3-hydroxyoctanoyl-[acp] + NADP+  (cytosol)
   Genes: (E_crouaniorum_2c_M_contig67_16073_1) or (E_crouaniorum_2c_M_contig27_8192_1) or (E_crouaniorum_2c_M_contig18_4078_1) or (E_crouaniorum_2c_M_contig27_8038_1) or (E_crouaniorum_2c_M_contig18_4385_1) or (E_crouaniorum_2c_M_contig7_16424_1) or (E_crouaniorum_2c_M_contig18_4078_1 and E_crouaniorum_2c_M_contig18_4385_1) or (E_crouaniorum_2c_M_contig25_7646_1) or (E_crouaniorum_2c_M_contig11_1458_1)

11. (3R)-3-hydroxyoctanoyl-[acyl-carrier protein] hydro-lyase (oct-2-enoyl-[acyl-carrier protein]-forming) (4.2.1.59-RXN)
   a (3R)-3-hydroxyoctanoyl-[acp] → a (2E)-oct-2-enoyl-[acp] + H2O  (cytosol)
   Genes: E_crouaniorum_2c_M_contig34_10417_1

12. trans oct-2-enoyl-[acyl-carrier protein] reductase (RXN-9526)
   a (2E)-oct-2-enoyl-[acp] + NADPH + H+ → an octanoyl-[acp] + NADP+  (cytosol)
   Genes: (E_crouaniorum_2c_M_contig2_5270_1) or (E_crouaniorum_2c_M_contig44_12839_1)

Genes: E_crouaniorum_2c_M_contig2_5233_1, E_crouaniorum_2c_M_contig1_70_1, E_crouaniorum_2c_M_contig2_5360_1, E_crouaniorum_2c_M_contig1_796_1, E_crouaniorum_2c_M_contig11_1598_1, E_crouaniorum_2c_M_contig1_71_1, E_crouaniorum_2c_M_contig30_9569_1, E_crouaniorum_2c_M_contig1_797_1, E_crouaniorum_2c_M_contig1_302_1, E_crouaniorum_2c_M_contig13_2556_1, E_crouaniorum_2c_M_contig13_2557_1, E_crouaniorum_2c_M_contig13_2559_1, E_crouaniorum_2c_M_contig12_2209_1, E_crouaniorum_2c_M_contig43_12795_1, E_crouaniorum_2c_M_contig13_2558_1, E_crouaniorum_2c_M_contig1_66_1, E_crouaniorum_2c_M_contig34_10417_1, E_crouaniorum_2c_M_contig18_4078_1, E_crouaniorum_2c_M_contig18_4385_1, E_crouaniorum_2c_M_contig67_16073_1, E_crouaniorum_2c_M_contig27_8192_1, E_crouaniorum_2c_M_contig27_8038_1, E_crouaniorum_2c_M_contig11_1458_1, E_crouaniorum_2c_M_contig7_16424_1, E_crouaniorum_2c_M_contig25_7646_1, E_crouaniorum_2c_M_contig2_5270_1, E_crouaniorum_2c_M_contig44_12839_1